Ergothioneine biosynthesis in Streptomyces fulvorobeus

Class: Amino-acid biosynthesis. Proteins placed by automatic annotation (unreviewed entries).

Member: glutamate--cysteine ligase (EC 6.3.2.2). Genes: egtA (Sfulv_56060, A0A7J0CEA4)
  L-cysteine + L-glutamate + ATP = gamma-L-glutamyl-L-cysteine + ADP + phosphate + H(+) [RHEA:13285]
Member: L-histidine N(alpha)-methyltransferase (EC 2.1.1.44); gamma-glutamyl hercynylcysteine S-oxide hydrolase (EC 3.5.1.118). Genes: egtD (Sfulv_56030, A0A7J0CE61)
  L-histidine + 3 S-adenosyl-L-methionine = hercynine + 3 S-adenosyl-L-homocysteine + 3 H(+) [RHEA:38471]
  gamma-L-glutamyl-hercynylcysteine S-oxide + H2O = S-(hercyn-2-yl)-L-cysteine S-oxide + L-glutamate [RHEA:42684]
